# D-Amino acid metabolism - Priestia filamentosa
KEGG pathway beo00470
Organism: Priestia filamentosa (Prokaryotes > Bacteria > Bacilli > Priestia)
Derived from the reference map by orthology, which does not show that the pathway is active here.
Class: Metabolism > Metabolism of other amino acids

[Reactions]
* 1-Pyrroline-4-hydroxy-2-carboxylate => 2,5-Dioxopentanoate. 1-Pyrroline-4-hydroxy-2-carboxylate + H2O <=> 2,5-Dioxopentanoate + Ammonia (R02280, EC 3.5.4.22). Catalysed by 1-pyrroline-4-hydroxy-2-carboxylate deaminase: BEH_14560.
* D-Ornithine <=> 5-Amino-2-oxopentanoic acid. D-Ornithine + 2-Oxo acid <=> 5-Amino-2-oxopentanoic acid + D-Amino acid (R02459, EC 2.6.1.21). Catalysed by D-alanine transaminase: BEH_06240.
* D-Arginine <=> 5-Guanidino-2-oxopentanoate. D-Arginine + 2-Oxo acid <=> 5-Guanidino-2-oxopentanoate + D-Amino acid (R02924, EC 2.6.1.21). Catalysed by D-alanine transaminase: BEH_06240.
* L-Alanine <=> D-Alanine (R00401, EC 5.1.1.1). Catalysed by alanine racemase: BEH_01405.
* D-Alanine <=> Pyruvate. D-Alanine + 2-Oxoglutarate <=> Pyruvate + D-Glutamate (R01148, EC 2.6.1.21). Catalysed by D-alanine transaminase: BEH_06240.
* D-Alanine => D-Alanyl-D-alanine. ATP + 2 D-Alanine <=> ADP + Orthophosphate + D-Alanyl-D-alanine (R01150, EC 6.3.2.4). Catalysed by D-alanine-D-alanine ligase: BEH_01370, BEH_12465.
* D-Alanine <=> Pyruvate. D-Amino acid + Pyruvate <=> 2-Oxo acid + D-Alanine (R01344, EC 2.6.1.21). Catalysed by D-alanine transaminase: BEH_06240.
* L-Aspartate <=> D-Aspartate (R00491, EC 5.1.1.13). Catalysed by aspartate racemase: BEH_13190.
* D-Glutamine => D-Glutamate. D-Glutamine + H2O <=> D-Glutamate + Ammonia (R01579, EC 3.5.1.2). Catalysed by glutaminase: BEH_24195; phosphoribosylformylglycinamidine synthase subunit PurQ / glutaminase: BEH_01875.
* D-Glutamate => UDP-N-acetylmuramoyl-L-alanyl-D-glutamate. ATP + UDP-N-acetylmuramoyl-L-alanine + D-Glutamate <=> ADP + Orthophosphate + UDP-N-acetylmuramoyl-L-alanyl-D-glutamate (R02783, EC 6.3.2.9). Catalysed by UDP-N-acetylmuramoylalanine--D-glutamate ligase: murD (BEH_18635).
* N-Acetyl-D-glutamate <=> N-Acetyl-L-glutamate (R13097, EC 5.1.1.25). Catalysed by L-Ala-D/L-Glu epimerase / N-acetyl-D-glutamate racemase: BEH_02640.
* L-Glutamate <=> D-Glutamate (R00260, EC 5.1.1.3). Catalysed by glutamate racemase: BEH_10220, BEH_20840.
* D-Serine <=> Pyruvate. D-Serine <=> Pyruvate + Ammonia (R00221, EC 4.3.1.18). Catalysed by D-serine dehydratase: BEH_09495.
* D-Phenylalanine <=> Phenylpyruvate. D-Phenylalanine + 2-Oxoglutarate <=> Phenylpyruvate + D-Glutamate (R01582, EC 2.6.1.21). Catalysed by D-alanine transaminase: BEH_06240.
* L-Proline <=> D-Proline (R01255, EC 5.1.1.4). Catalysed by proline racemase: BEH_14595.
* LL-2,6-Diaminoheptanedioate <=> meso-2,6-Diaminoheptanedioate (R02735, EC 5.1.1.7). Catalysed by diaminopimelate epimerase: BEH_22235.
* meso-2,6-Diaminoheptanedioate => L-Lysine. meso-2,6-Diaminoheptanedioate <=> L-Lysine + CO2 (R00451, EC 4.1.1.20). Catalysed by diaminopimelate decarboxylase: BEH_19150.
* D-Lysine => 6-Amino-2-oxohexanoate. D-Lysine + 2-Oxo acid <=> 6-Amino-2-oxohexanoate + D-Amino acid (R02851, EC 2.6.1.21). Catalysed by D-alanine transaminase: BEH_06240.
